A KEGG organism pathway
Organism: Oncorhynchus clarkii lewisi (westslope cutthroat trout) (Eukaryotes > Animals > Fishes > other Teleostei)
The steps and any description are KEGG's general ones. This genome's genes are matched to them by orthology.

## Interactions and regulation (reference wiring, genes placed by orthology)
  igf1 activates igf1ra group (igf1ra, 139384630 [IGF1R], 139394389 [IGF1R], 139394411 [IGF1R], 139400755 [IGF1R]).
  igf1ra group activates 139402168 [KRAS].
  139402168 [KRAS] activates pik3cd group (pik3cd, 139375876 [PIK3CA_B_D], 139379531 [PIK3CA_B_D], 139382907 [PIK3CA_B_D], 139385608 [PIK3CA_B_D], 139386701 [PIK3CA_B_D], 139409298 [PIK3CA_B_D]).
  pik3cd group activates Phosphatidylinositol-3,4,5-trisphosphate.
  Phosphatidylinositol-3,4,5-trisphosphate activates akt3a group (akt3a, 139370502 [AKT], 139375267 [AKT], 139382258 [AKT], 139384197 [AKT], 139385622 [AKT], 139388735 [AKT], 139407184 [AKT], 139415190 [AKT], 139418706 [AKT], 139424690 [AKT]).
  akt3a group activates adcy1a group (adcy1a, adcy5, adcy8, adcy9a, 139376145 [ADCY1], 139387182 [ADCY1], 139372698 [ADCY2], 139392184 [ADCY2], 139367234 [ADCY3], 139394954 [ADCY3], 139407811 [ADCY3], 139380844 [ADCY5], 139368390 [ADCY6], 139368758 [ADCY6], 139416306 [ADCY6], 139416845 [ADCY6], 139385231 [ADCY7], 139411600 [ADCY7], 139383427 [ADCY8], 139397412 [ADCY9], 139402039 [ADCY9], 139423495 [ADCY9], 139423496 [ADCY9]).
  akt3a group inhibits 139368141 [FOXO1]/139418725 [FOXO1] by phosphorylation.
  akt3a group activates mtor by phosphorylation.
  akt3a group indirectly activates prkaa2 group (prkaa2, 139388113 [PRKAA], 139408487 [PRKAA], 139409330 [PRKAA], 139387297 [PRKAB], 139373280 [PRKAG]).
  adcy1a group activates 3',5'-Cyclic AMP.
  3',5'-Cyclic AMP activates prkacba group (prkacba, 139365060 [PKA], 139370228 [PKA], 139376154 [PKA], 139386595 [PKA], 139396966 [PKA], 139421532 [PKA], 139424313 [PKA]).
  prkacba group inhibits 139368141 [FOXO1]/139418725 [FOXO1] by phosphorylation.
  139368141 [FOXO1]/139418725 [FOXO1] induces expression of sod2 and cat/139370545 [katE]/139424723 [katE].
  prkaa2 group inhibits mtor.
  mtor activates 139374902 [RPS6KB] group (139374902 [RPS6KB], 139382462 [RPS6KB], 139386411 [RPS6KB], 139418259 [RPS6KB], 139418815 [RPS6KB], 139423102 [RPS6KB]) by phosphorylation.
  insrb group (insrb, 139376379 [INSR], 139387473 [INSR], 139389556 [INSR], 139395935 [INSR], 139406840 [INSR]) activates irs1 group (irs1, 139416085 [IRS1], 139378817 [IRS2], 139388212 [IRS2], 139403920 [IRS2], 139413131 [IRS2]).
  irs1 group activates pik3cd group.
  igf1ra group activates irs1/139416085 [IRS1] and pik3cd group.
  irs1/139416085 [IRS1] activates pik3cd group.
  sirt1/139381792 [SIRT1] activates 139368141 [FOXO1]/139418725 [FOXO1].
  139373862 [HDAC1_2] group (139373862 [HDAC1_2], 139375309 [HDAC1_2], 139384048 [HDAC1_2], 139391852 [HDAC1_2], 139407765 [HDAC1_2]) indirectly inhibits sirt1/139381792 [SIRT1].
  insrb group activates irs1/139416085 [IRS1] and pik3cd group.

## Genes
  139375876: phosphatidylinositol 4,5-bisphosphate 3-kinase catalytic subunit alpha isoform-like [K00922; EC 2.7.1.153]
  139379531: phosphatidylinositol 4,5-bisphosphate 3-kinase catalytic subunit alpha isoform [K00922; EC 2.7.1.153]
  139382907: phosphatidylinositol 4,5-bisphosphate 3-kinase catalytic subunit beta isoform-like [K00922; EC 2.7.1.153]
  139385608: phosphatidylinositol 4,5-bisphosphate 3-kinase catalytic subunit beta isoform-like [K00922; EC 2.7.1.153]
  139386701: phosphatidylinositol 4,5-bisphosphate 3-kinase catalytic subunit alpha isoform-like [K00922; EC 2.7.1.153]
  139409298: phosphatidylinositol 4,5-bisphosphate 3-kinase catalytic subunit alpha isoform isoform X1 [K00922; EC 2.7.1.153]
  pik3cd (139416540): phosphatidylinositol 4,5-bisphosphate 3-kinase catalytic subunit delta isoform isoform X1 [K00922; EC 2.7.1.153]
  139364667: heat shock 70 kDa protein [K03283]
  139364668: heat shock 70 kDa protein-like [K03283]
  139364669: heat shock 70 kDa protein-like [K03283]
  139364670: heat shock 70 kDa protein-like [K03283]
  139364672: heat shock 70 kDa protein-like [K03283]
  hspa1b (139368987): heat shock 70 kDa protein-like [K03283]
  139382856: heat shock cognate 70 kDa protein-like [K03283]
  139385457: heat shock cognate 70 kDa protein-like [K03283]
  139418145: heat shock cognate 70 kDa protein-like [K03283]
  hsc70 (139422977): heat shock cognate 71 kDa protein [K03283]
  hspa8 (139423220): heat shock cognate 71 kDa protein [K03283]
  139423223: heat shock cognate 70 kDa protein-like [K03283]
  clpb (139383006): ATP-dependent Clp protease ATP-binding subunit ClpB [K03695]
  cat (139368054): catalase isoform X1 [K03781; EC 1.11.1.6]
  139370545: catalase-like [K03781; EC 1.11.1.6]
  139424723: catalase-like [K03781; EC 1.11.1.6]
  139365060: cAMP-dependent protein kinase catalytic subunit alpha isoform X1 [K04345; EC 2.7.11.11]
  139370228: cAMP-dependent protein kinase catalytic subunit alpha-like [K04345; EC 2.7.11.11]
  139376154: cAMP-dependent protein kinase catalytic subunit beta-like [K04345; EC 2.7.11.11]
  139386595: cAMP-dependent protein kinase catalytic subunit beta [K04345; EC 2.7.11.11]
  139396966: cAMP-dependent protein kinase catalytic subunit alpha-like [K04345; EC 2.7.11.11]
  prkacba (139406906): protein kinase, cAMP-dependent, catalytic, beta a isoform X1 [K04345; EC 2.7.11.11]
  139421532: cAMP-dependent protein kinase catalytic subunit alpha isoform X1 [K04345; EC 2.7.11.11]
  139424313: cAMP-dependent protein kinase catalytic subunit alpha-like [K04345; EC 2.7.11.11]
  139370502: RAC-gamma serine/threonine-protein kinase-like [K04456; EC 2.7.11.1]
  139375267: RAC-alpha serine/threonine-protein kinase-like [K04456; EC 2.7.11.1]
  akt3a (139376841): RAC-gamma serine/threonine-protein kinase [K04456; EC 2.7.11.1]
  139382258: RAC-beta serine/threonine-protein kinase [K04456; EC 2.7.11.1]
  139384197: RAC-alpha serine/threonine-protein kinase-like isoform X1 [K04456; EC 2.7.11.1]
  139385622: RAC-beta serine/threonine-protein kinase-like isoform X1 [K04456; EC 2.7.11.1]
  139388735: RAC-beta serine/threonine-protein kinase-like [K04456; EC 2.7.11.1]
  139407184: RAC-alpha serine/threonine-protein kinase isoform X1 [K04456; EC 2.7.11.1]
  139415190: RAC-alpha serine/threonine-protein kinase isoform X1 [K04456; EC 2.7.11.1]
  139418706: RAC-beta serine/threonine-protein kinase-like [K04456; EC 2.7.11.1]
  139424690: RAC-gamma serine/threonine-protein kinase-like [K04456; EC 2.7.11.1]
  139376379: insulin receptor-like [K04527; EC 2.7.10.1]
  139387473: insulin receptor-like isoform X1 [K04527; EC 2.7.10.1]
  139389556: insulin receptor-like [K04527; EC 2.7.10.1]
  139395935: insulin receptor-like [K04527; EC 2.7.10.1]
  139406840: insulin receptor-like [K04527; EC 2.7.10.1]
  insrb (139409555): insulin receptor b isoform X1 [K04527; EC 2.7.10.1]
  sod2 (139415371): superoxide dismutase [Mn], mitochondrial [K04564; EC 1.15.1.1]
  139388769: superoxide dismutase [Cu-Zn]-like [K04565; EC 1.15.1.1]
  139419372: superoxide dismutase [Cu-Zn]-like [K04565; EC 1.15.1.1]
  139374902: ribosomal protein S6 kinase beta-2-like [K04688; EC 2.7.11.1]
  139382462: ribosomal protein S6 kinase beta-1-like isoform X1 [K04688; EC 2.7.11.1]
  139386411: ribosomal protein S6 kinase beta-1 isoform X1 [K04688; EC 2.7.11.1]
  139418259: ribosomal protein S6 kinase beta-1-like [K04688; EC 2.7.11.1]
  139418815: ribosomal protein S6 kinase beta-2-like isoform X1 [K04688; EC 2.7.11.1]
  139423102: ribosomal protein S6 kinase beta-1-like [K04688; EC 2.7.11.1]
  igf1ra (139371644): insulin-like growth factor 1a receptor [K05087; EC 2.7.10.1]
  139384630: insulin-like growth factor 1 receptor [K05087; EC 2.7.10.1]
  139394389: insulin-like growth factor 1 receptor [K05087; EC 2.7.10.1]
  139394411: insulin-like growth factor 1 receptor [K05087; EC 2.7.10.1]
  139400755: insulin-like growth factor 1 receptor [K05087; EC 2.7.10.1]
  igf1 (139378555): insulin-like growth factor I isoform X1 [K05459]
  139373862: probable histone deacetylase 1-B [K06067; EC 3.5.1.98]
  139375309: probable histone deacetylase 1-B [K06067; EC 3.5.1.98]
  139384048: histone deacetylase 1 [K06067; EC 3.5.1.98]
  139391852: probable histone deacetylase 1-B [K06067; EC 3.5.1.98]
  139407765: histone deacetylase 2 [K06067; EC 3.5.1.98]
  139378817: insulin receptor substrate 2-B-like [K07187]
  139388212: insulin receptor substrate 2-B-like [K07187]
  139403920: insulin receptor substrate 2-like [K07187]
  139413131: insulin receptor substrate 2-like [K07187]
  139388113: 5'-AMP-activated protein kinase catalytic subunit alpha-1-like [K07198; EC 2.7.11.31]
  prkaa2 (139406673): 5'-AMP-activated protein kinase catalytic subunit alpha-2 isoform X1 [K07198; EC 2.7.11.31]
  139408487: 5'-AMP-activated protein kinase catalytic subunit alpha-1-like [K07198; EC 2.7.11.31]
  139409330: 5'-AMP-activated protein kinase catalytic subunit alpha-2-like isoform X1 [K07198; EC 2.7.11.31]
  139387297: 5'-AMP-activated protein kinase subunit beta-2-like [K07199]
  139373280: 5'-AMP-activated protein kinase subunit gamma-1-like isoform X1 [K07200]
  139368141: forkhead box protein O1-A-like [K07201]
  139418725: forkhead box protein O1-A-like [K07201]
  mtor (139416417): serine/threonine-protein kinase mTOR isoform X1 [K07203; EC 2.7.11.1]
  139402168: GTPase KRas-like [K07827]
  139376145: adenylate cyclase type 1-like [K08041; EC 4.6.1.1]
  139387182: adenylate cyclase type 1-like isoform X1 [K08041; EC 4.6.1.1]
  adcy1a (139410244): adenylate cyclase type 1 [K08041; EC 4.6.1.1]
  139372698: adenylate cyclase type 2-like isoform X1 [K08042; EC 4.6.1.1]
  139392184: adenylate cyclase type 2-like isoform X1 [K08042; EC 4.6.1.1]
  139367234: adenylate cyclase type 3-like isoform X1 [K08043; EC 4.6.1.1]
  139394954: adenylate cyclase type 3-like [K08043; EC 4.6.1.1]
  139407811: adenylate cyclase type 3-like [K08043; EC 4.6.1.1]
  139380844: adenylate cyclase type 5-like isoform X1 [K08045; EC 4.6.1.1]
  adcy5 (139400846): adenylate cyclase type 5 [K08045; EC 4.6.1.1]
  139368390: adenylate cyclase type 6-like [K08046; EC 4.6.1.1]
  139368758: adenylate cyclase type 6-like [K08046; EC 4.6.1.1]
  139416306: adenylate cyclase type 6-like [K08046; EC 4.6.1.1]
  139416845: adenylate cyclase type 6-like [K08046; EC 4.6.1.1]
  139385231: adenylate cyclase type 2-like isoform X1 [K08047; EC 4.6.1.1]
  139411600: adenylate cyclase type 2-like isoform X1 [K08047; EC 4.6.1.1]
  139383427: adenylate cyclase type 8 [K08048; EC 4.6.1.1]
  adcy8 (139386623): adenylate cyclase type 8 isoform X1 [K08048; EC 4.6.1.1]
  139397412: adenylate cyclase type 9-like [K08049; EC 4.6.1.1]
  139402039: adenylate cyclase type 9-like [K08049; EC 4.6.1.1]
  139423495: adenylate cyclase type 9-like [K08049; EC 4.6.1.1]
  139423496: adenylate cyclase type 9-like [K08049; EC 4.6.1.1]
  adcy9a (139424426): adenylate cyclase type 9 isoform X1 [K08049; EC 4.6.1.1]
  139381792: NAD-dependent protein deacetylase sirtuin-1-like isoform X1 [K11411; EC 2.3.1.286]
  sirt1 (139409811): NAD-dependent protein deacetylase sirtuin-1 isoform X1 [K11411; EC 2.3.1.286]
  irs1 (139393134): insulin receptor substrate 1-B isoform X1 [K16172]
  139416085: insulin receptor substrate 1-B-like isoform X1 [K16172]

The pathway described above: Longevity regulating pathway - multiple species - Oncorhynchus clarkii lewisi (westslope cutthroat trout)
KEGG pathway ocla04213
Class: Organismal Systems > Aging
